A KEGG organism pathway
Organism: Paramuribaculum intestinale (Prokaryotes > Bacteria > Bacteroidota > Paramuribaculum)
The steps and any description are KEGG's general ones. This genome's genes are matched to them by orthology.
Only part of this genome's gene assignments is listed here.

## Reaction sequence 1
1) alpha-D-Glucose => alpha-D-Glucose 6-phosphate. ATP + alpha-D-Glucose <=> ADP + alpha-D-Glucose 6-phosphate (R01786, EC 2.7.1.2). Catalysed by glucokinase: NF347_04935, NF347_11130.
2) alpha-D-Glucose 6-phosphate <=> D-Fructose 6-phosphate (R13199, EC 5.3.1.9). Catalysed by glucose-6-phosphate isomerase: NF347_13120.
3) D-Fructose 6-phosphate => D-Fructose 1,6-bisphosphate. ATP + D-Fructose 6-phosphate <=> ADP + D-Fructose 1,6-bisphosphate (R00756, EC 2.7.1.11). Catalysed by 6-phosphofructokinase 1: pfkA (NF347_12575).
4) D-Fructose 1,6-bisphosphate <=> Glycerone phosphate + D-Glyceraldehyde 3-phosphate (R01068, EC 4.1.2.13). Catalysed by fructose-bisphosphate aldolase, class II: NF347_13595.
5) Glycerone phosphate <=> D-Glyceraldehyde 3-phosphate. D-Glyceraldehyde 3-phosphate <=> Glycerone phosphate (R01015, EC 5.3.1.1). Catalysed by triosephosphate isomerase (TIM): tpiA (NF347_06595).
6) D-Glyceraldehyde 3-phosphate <=> 3-Phospho-D-glyceroyl phosphate. D-Glyceraldehyde 3-phosphate + Orthophosphate + NAD+ <=> 3-Phospho-D-glyceroyl phosphate + NADH + H+ (R01061, EC 1.2.1.12). Catalysed by glyceraldehyde 3-phosphate dehydrogenase (phosphorylating): gap (NF347_12165).
7) 3-Phospho-D-glyceroyl phosphate <=> 3-Phospho-D-glycerate. ATP + 3-Phospho-D-glycerate <=> ADP + 3-Phospho-D-glyceroyl phosphate (R01512, EC 2.7.2.3). Catalysed by phosphoglycerate kinase: NF347_05605.
8) 3-Phospho-D-glycerate <=> 2-Phospho-D-glycerate. 2-Phospho-D-glycerate <=> 3-Phospho-D-glycerate (R01518, EC 5.4.2.11, 5.4.2.12). Catalysed by 2,3-bisphosphoglycerate-dependent phosphoglycerate mutase: gpmA (NF347_00050); 2,3-bisphosphoglycerate-independent phosphoglycerate mutase: gpmI (NF347_06280); 2,3-bisphosphoglycerate-independent phosphoglycerate mutase: NF347_05365.
9) 2-Phospho-D-glycerate <=> Phosphoenolpyruvate. 2-Phospho-D-glycerate <=> Phosphoenolpyruvate + H2O (R00658, EC 4.2.1.11). Catalysed by enolase 1/2/3: eno (NF347_12805).
10) Phosphoenolpyruvate => Pyruvate. ATP + Pyruvate <=> ADP + Phosphoenolpyruvate (R00200, EC 2.7.1.40). Catalysed by pyruvate kinase: pyk (NF347_11900).

## Further reactions
* Oxaloacetate => Phosphoenolpyruvate. ATP + Oxaloacetate <=> ADP + Phosphoenolpyruvate + CO2 (R00341, EC 4.1.1.49). Catalysed by phosphoenolpyruvate carboxykinase (ATP): pckA (NF347_11795).
* Pyruvate <=> Acetyl-CoA. 2 Reduced ferredoxin + Acetyl-CoA + CO2 + 2 H+ <=> 2 Oxidized ferredoxin + Pyruvate + CoA (R01196, EC 1.2.7.1, 1.2.7.11). Catalysed by 2-oxoglutarate/2-oxoacid ferredoxin oxidoreductase subunit alpha: NF347_10285, NF347_11410; 2-oxoglutarate/2-oxoacid ferredoxin oxidoreductase subunit beta: NF347_10290, NF347_11415; pyruvate-ferredoxin/flavodoxin oxidoreductase: nifJ (NF347_06950), nifJ (NF347_12935).
* Enzyme N6-(dihydrolipoyl)lysine <=> Enzyme N6-(lipoyl)lysine. Enzyme N6-(dihydrolipoyl)lysine + NAD+ <=> Enzyme N6-(lipoyl)lysine + NADH + H+ (R07618, EC 1.8.1.4). Catalysed by dihydrolipoyl dehydrogenase: lpdA (NF347_08410).
* alpha-D-Glucose <=> beta-D-Glucose (R01602, EC 5.1.3.3). Catalysed by aldose 1-epimerase: NF347_06435.
* beta-D-Glucose => beta-D-Glucose 6-phosphate. ATP + beta-D-Glucose <=> ADP + beta-D-Glucose 6-phosphate (R01600, EC 2.7.1.2). Catalysed by glucokinase: NF347_04935, NF347_11130.
* alpha-D-Glucose 6-phosphate <=> beta-D-Glucose 6-phosphate (R02739, EC 5.3.1.9). Catalysed by glucose-6-phosphate isomerase: NF347_13120.
* alpha-D-Glucose 6-phosphate <=> beta-D-Fructose 6-phosphate (R02740, EC 5.3.1.9). Catalysed by glucose-6-phosphate isomerase: NF347_13120.
* D-Fructose 6-phosphate <=> D-Fructose 1,6-bisphosphate. Diphosphate + D-Fructose 6-phosphate <=> Orthophosphate + D-Fructose 1,6-bisphosphate (R00764, EC 2.7.1.90). Catalysed by diphosphate-dependent phosphofructokinase: NF347_09255.
* Pyruvate <=> Phosphoenolpyruvate. ATP + Pyruvate + Orthophosphate <=> AMP + Phosphoenolpyruvate + Diphosphate (R00206, EC 2.7.9.1). Catalysed by pyruvate, orthophosphate dikinase: ppdK (NF347_02005).
* Acetate => Acetyl-CoA. ATP + Acetate + CoA <=> AMP + Diphosphate + Acetyl-CoA (R00235, EC 6.2.1.1). Catalysed by acetyl-CoA synthetase: NF347_13535.
* D-Glucose 1-phosphate => alpha-D-Glucose. D-Glucose 1-phosphate + H2O <=> alpha-D-Glucose + Orthophosphate (R00947, EC 3.1.3.10). Catalysed by glucose-1-phosphatase: NF347_10690; glucose-1-phosphatase: NF347_12265.
* D-Glucose 1-phosphate <=> alpha-D-Glucose 6-phosphate (R00959, EC 5.4.2.2). Catalysed by phosphoglucomutase: NF347_00045.

This pathway is Glycolysis / Gluconeogenesis - Paramuribaculum intestinale.
KEGG pathway pii00010
Class: Metabolism > Carbohydrate metabolism

Glycolysis is the process of converting glucose into pyruvate and generating small amounts of ATP (energy) and NADH (reducing power). It is a central pathway that produces important precursor metabolites: six-carbon compounds of glucose-6P and fructose-6P and three-carbon compounds of glycerone-P, glyceraldehyde-3P, glycerate-3P, phosphoenolpyruvate, and pyruvate. Acetyl-CoA, another important precursor metabolite, is produced by oxidative decarboxylation of pyruvate. When the enzyme genes of this pathway are examined in completely sequenced genomes, the reaction steps of three-carbon compounds from glycerone-P to pyruvate form a conserved core module, which is found in almost all organisms and which sometimes contains operon structures in bacterial genomes. Gluconeogenesis is a synthesis pathway of glucose from noncarbohydrate precursors. It is essentially a reversal of glycolysis with minor variations of alternative paths.

## Modules complete in this genome
* Glycolysis, core module involving three-carbon compounds (M00002)
* Glycolysis (Embden-Meyerhof pathway), glucose => pyruvate (M00001)
* Pyruvate oxidation, pyruvate => acetyl-CoA (M00307)
